Organism: Salinisphaera shabanensis E1L3A. Proteins placed by automatic annotation (unreviewed entries).

Sub-pathway: S-adenosylmethioninamine from S-adenosyl-L-methionine
Step 1 of 1: adenosylmethionine decarboxylase (EC 4.1.1.50). Genes: speD (SSPSH_001839, U2EMZ9)
  S-adenosyl-L-methionine + H(+) = S-adenosyl 3-(methylsulfanyl)propylamine + CO2 [RHEA:15981]

Pathway: S-adenosylmethioninamine biosynthesis (amine and polyamine biosynthesis) in Salinisphaera shabanensis E1L3A.
